Pathway: Tyrosine metabolism - Psychrobacter arcticus
KEGG pathway par00350
Organism: Psychrobacter arcticus (Prokaryotes > Bacteria > other Gammaproteobacteria > Psychrobacter)
Genes are placed on KEGG's reference pathway by orthology. The organism may not use every step.
Class: Metabolism > Amino acid metabolism

[Reactions]
  L-Tyrosine <=> 3-(4-Hydroxyphenyl)pyruvate. L-Tyrosine + 2-Oxoglutarate <=> 3-(4-Hydroxyphenyl)pyruvate + L-Glutamate (R00734, EC 2.6.1.57, 2.6.1.9). Catalysed by histidinol-phosphate aminotransferase: hisC (Psyc_1185), Psyc_1901; aromatic-amino-acid transaminase: tyrB (Psyc_1403).
  5-Carboxymethyl-2-hydroxymuconate <=> 5-Carboxy-2-oxohept-3-enedioate (R04379, EC 5.3.3.10). Catalysed by 5-carboxymethyl-2-hydroxymuconate isomerase: Psyc_0136.
  Tyramine => 4-Hydroxyphenylacetaldehyde. Tyramine + H2O + Oxygen <=> 4-Hydroxyphenylacetaldehyde + Ammonia + Hydrogen peroxide (R02382, EC 1.4.3.4). Catalysed by monoamine oxidase: Psyc_1152.
  Succinate semialdehyde => Succinate. Succinate semialdehyde + NAD+ + H2O <=> Succinate + NADH + H+ (R00713, EC 1.2.1.16). Catalysed by succinate-semialdehyde dehydrogenase / glutarate-semialdehyde dehydrogenase: Psyc_0808.
  Succinate semialdehyde => Succinate. Succinate semialdehyde + NADP+ + H2O <=> Succinate + NADPH + H+ (R00714, EC 1.2.1.16, 1.2.1.79). Catalysed by succinate-semialdehyde dehydrogenase / glutarate-semialdehyde dehydrogenase: Psyc_0808.
  Dopamine => 3,4-Dihydroxyphenylacetaldehyde. Dopamine + H2O + Oxygen <=> 3,4-Dihydroxyphenylacetaldehyde + Ammonia + Hydrogen peroxide (R04300, EC 1.4.3.4). Catalysed by monoamine oxidase: Psyc_1152.
  3-Methoxytyramine => 3-Methoxy-4-hydroxyphenylacetaldehyde. 3-Methoxytyramine + H2O + Oxygen <=> 3-Methoxy-4-hydroxyphenylacetaldehyde + Hydrogen peroxide + Ammonia (R04890, EC 1.4.3.4). Catalysed by monoamine oxidase: Psyc_1152.
  L-Noradrenaline => 3,4-Dihydroxymandelaldehyde. L-Noradrenaline + H2O + Oxygen <=> 3,4-Dihydroxymandelaldehyde + Ammonia + Hydrogen peroxide (R02532, EC 1.4.3.4). Catalysed by monoamine oxidase: Psyc_1152.
  L-Normetanephrine => 3-Methoxy-4-hydroxyphenylglycolaldehyde. L-Normetanephrine + H2O + Oxygen <=> 3-Methoxy-4-hydroxyphenylglycolaldehyde + Ammonia + Hydrogen peroxide (R04893, EC 1.4.3.4). Catalysed by monoamine oxidase: Psyc_1152.
  L-Adrenaline => 3,4-Dihydroxymandelaldehyde. L-Adrenaline + H2O + Oxygen <=> 3,4-Dihydroxymandelaldehyde + Methylamine + Hydrogen peroxide (R02919, EC 1.4.3.4). Catalysed by monoamine oxidase: Psyc_1152.
  L-Metanephrine => 3-Methoxy-4-hydroxyphenylglycolaldehyde. L-Metanephrine + H2O + Oxygen <=> 3-Methoxy-4-hydroxyphenylglycolaldehyde + Hydrogen peroxide + Methylamine (R04894, EC 1.4.3.4). Catalysed by monoamine oxidase: Psyc_1152.
  3,4-Dihydroxyphenylethyleneglycol <=> 3,4-Dihydroxymandelaldehyde. 3,4-Dihydroxyphenylethyleneglycol + NAD+ <=> 3,4-Dihydroxymandelaldehyde + NADH + H+ (R04880, EC 1.1.1.1). Catalysed by S-(hydroxymethyl)glutathione dehydrogenase / alcohol dehydrogenase: adhC (Psyc_1671).
